Pathway: Mismatch repair - Lentilactobacillus terminaliae
KEGG pathway ltm03430
Organism: Lentilactobacillus terminaliae (Prokaryotes > Bacteria > Bacilli > Lentilactobacillus)
The steps and any description are KEGG's general ones. This genome's genes are matched to them by orthology.
Only part of this genome's gene assignments is listed here.
Class: Genetic Information Processing > Replication and repair

DNA mismatch repair (MMR) is a highly conserved biological pathway that plays a key role in maintaining genomic stability. MMR corrects DNA mismatches generated during DNA replication, thereby preventing mutations from becoming permanent in dividing cells. MMR also suppresses homologous recombination and was recently shown to play a role in DNA damage signaling. Defects in MMR are associated with genome-wide instability, predisposition to certain types of cancer including HNPCC, resistance to certain chemotherapeutic agents, and abnormalities in meiosis and sterility in mammalian systems. The Escherichia coli MMR pathway has been extensively studied and is well characterized. In E. coli, the mismatch-activated MutS-MutL-ATP complex licenses MutH to incise the nearest unmethylated GATC sequence. UvrD and an exonuclease generate a gap. This gap is filled by pol III and DNA ligase. The GATC sites are then methylated by Dam. Several human MMR proteins have been identified based on their homology to E. coli MMR proteins. These include human homologs of MutS and MutL. Although E. coli MutS and MutL proteins are homodimers, human MutS and MutL homologs are heterodimers. The role of hemimethylated dGATC sites as a signal for strand discrimination is not conserved from E. coli to human. Human MMR is presumed to be nick-directed in vivo, and is thought to discriminate daughter and template strands using a strand-specific nick.

Genes:
- ligA (O0236_002820): DNA ligase (NAD+) [K01972; EC 6.5.1.2]
- dnaE (O0236_005595): DNA polymerase III subunit alpha [K02337; EC 2.7.7.7]
- dnaN (O0236_000335): DNA polymerase III subunit beta [K02338; EC 2.7.7.7]
- holA (O0236_007775): DNA polymerase III subunit delta [K02340; EC 2.7.7.7]
- holB (O0236_003840): DNA polymerase III subunit delta' [K02341; EC 2.7.7.7]
- dnaX (O0236_003810): DNA polymerase III subunit gamma/tau [K02343; EC 2.7.7.7]
- mutS (O0236_006150): DNA mismatch repair protein MutS [K03555]
- mutL (O0236_006145): DNA mismatch repair protein MutL [K03572]
- xseA (O0236_005050): exodeoxyribonuclease VII large subunit [K03601; EC 3.1.11.6]
- helD (O0236_002180): ATP-dependent DNA helicase UvrD/PcrA/SRS2 [K03657; EC 5.6.2.4]
- pcrA (O0236_002815): ATP-dependent DNA helicase UvrD/PcrA/SRS2 [K03657; EC 5.6.2.4]
- O0236_006070: endonuclease MutS2 [K07456]
- recJ (O0236_007665): single-stranded-DNA-specific exonuclease [K07462; EC 3.1.-.-]
